Organism: Lactuca sativa
Source: MapMan bin assignment (PLAZA 5.0)

5'-nucleotidase (2):
Lsat_1_v5_gn_1_18740, Lsat_1_v5_gn_5_27540

Ureidoglycolate amidohydrolase (1):
Lsat_1_v5_gn_5_72961

Guanosine deaminase (3):
Lsat_1_v5_gn_2_64840, Lsat_1_v5_gn_4_139341, Lsat_1_v5_gn_4_139620

NSH1-NSH2 nucleoside hydrolase heterodimer (4):
Lsat_1_v5_gn_5_147161, Lsat_1_v5_gn_5_147140, Lsat_1_v5_gn_1_48340, Lsat_1_v5_gn_2_22981

Xanthine dehydrogenase (2):
Lsat_1_v5_gn_2_97481, Lsat_1_v5_gn_2_97521

Urate oxidase (1):
Lsat_1_v5_gn_2_105841

S-allantoin synthase (1):
Lsat_1_v5_gn_7_10860

Allantoinase (1):
Lsat_1_v5_gn_7_18941

Allantoate amidohydrolase (1):
Lsat_1_v5_gn_5_44281

Ureidoglycine aminohydrolase (1):
Lsat_1_v5_gn_3_15361

MapMan bin: Nucleotide metabolism > purines > catabolism
Identifier: 6.1.5
Parent bin: Nucleotide metabolism > purines
Child terms with annotated genes: Nucleotide metabolism > purines > catabolism > 5'-nucleotidase (2); Nucleotide metabolism > purines > catabolism > ureidoglycolate amidohydrolase (1); Nucleotide metabolism > purines > catabolism > guanosine deaminase (GSDA) (3); Nucleotide metabolism > purines > catabolism > NSH1-NSH2 nucleoside hydrolase heterodimer (4); Nucleotide metabolism > purines > catabolism > xanthine dehydrogenase (XDH) (2); Nucleotide metabolism > purines > catabolism > urate oxidase (UOX) (1); Nucleotide metabolism > purines > catabolism > S-allantoin synthase (TTL) (1); Nucleotide metabolism > purines > catabolism > allantoinase (1); Nucleotide metabolism > purines > catabolism > allantoate amidohydrolase (AAH) (1); Nucleotide metabolism > purines > catabolism > ureidoglycine aminohydrolase (1)
